Ectoine biosynthesis in Spirochaeta africana DSM 8902

Class: Amine and polyamine biosynthesis. Proteins placed by automatic annotation (unreviewed entries).

Sub-pathway: L-ectoine from L-aspartate 4-semialdehyde
Step 1 of 3: diaminobutyrate--2-oxoglutarate transaminase (EC 2.6.1.76). Genes: Spiaf_2837 (H9UMW8)
  L-2,4-diaminobutanoate + 2-oxoglutarate = L-aspartate 4-semialdehyde + L-glutamate [RHEA:11160]
Step 2 of 3: diaminobutyrate acetyltransferase (EC 2.3.1.178). Genes: ectA (Spiaf_2836, H9UMW7)
  L-2,4-diaminobutanoate + acetyl-CoA = (2S)-4-acetamido-2-aminobutanoate + CoA + H(+) [RHEA:16901]
Step 3 of 3: ectoine synthase (EC 4.2.1.108). Genes: ectC (Spiaf_2838, H9UMW9)
  (2S)-4-acetamido-2-aminobutanoate = L-ectoine + H2O [RHEA:17281]
